Lipoprotein biosynthesis (diacylglyceryl transfer) in Bullifex porci

Class: Protein modification. Proteins placed by automatic annotation (unreviewed entries).

Member: phosphatidylglycerol--prolipoprotein diacylglyceryl transferase (EC 2.5.1.145). Genes: lgt (FYJ80_05505, A0A7X2PC91)
  L-cysteinyl-[prolipoprotein] + a 1,2-diacyl-sn-glycero-3-phospho-(1'-sn-glycerol) = an S-1,2-diacyl-sn-glyceryl-L-cysteinyl-[prolipoprotein] + sn-glycerol 1-phosphate + H(+) [RHEA:56712]
